One subsystem of AGORA2 Enterococcus durans IPLA 655, a genome-scale metabolic model of Enterococcus durans IPLA 655, version 2.01: 17 reactions and 34 genes.

reaction | equation | compartment | EC | gene rule | PMID
Adenosylhomocysteinase | S-Adenosyl-L-homocysteine + H2O <=> Adenosine + L-homocysteine | cytosol | 3.3.1.1 | WP_005879333.1 or H318_RS28710 or WP_005877469.1 | -
Cystathionine Beta-Synthase | L-homocysteine + L-serine => L-cystathionine + H2O | cytosol | 4.2.1.22 | 1288492.4.1921_8.peg or 1288492.4.470_5.peg | -
Cystathionine G-Lyase | L-cystathionine + H2O => 2-Oxobutanoate + L-cysteine + Ammonium | cytosol | 4.4.1.1 | H318_RS25250 | -
Cysteine Desulfhydrase | L-cysteine + H2O => Hydrogen sulfide + Ammonium + Pyruvate | cytosol | 4.4.1.1 | H318_RS25250 or (H318_RS20030 or WP_005876954.1 or WP_025479944.1 or H318_RS20540) | -
cysteine synthase | O-Acetyl-L-serine + Hydrogen sulfide => Acetate + L-cysteine + H+ | cytosol | 2.5.1.47 | 1288492.4.1921_8.peg or 1288492.4.470_5.peg | -
cysteine synthase (Thiosulfate) | O-Acetyl-L-serine + Reduced thioredoxin + thiosulfate(2-) <=> Acetate + L-cysteine + H+ + Sulfite + Oxidized thioredoxin | cytosol | 2.5.1.47 | H318_RS18250 | -
3-sulfolactate bisulfite-lyase | 3-Sulfolactate <=> H+ + Pyruvate + Sulfite | cytosol | - | WP_005878142.1 or H318_RS23680 or gloA [WP_005878391.1] | -
L-methionine-S-oxide reductase, reversible | L-Methionine Sulfoxide + Reduced thioredoxin <=> H2O + L-methionine + Oxidized thioredoxin | cytosol | 1.8.4.13, 1.8.4.14 | H318_RS22585 or H318_RS24070 or H318_RS30190 | -
Methionine Adenosyltransferase | ATP + H2O + L-methionine => S-Adenosyl-L-methionine + phosphate + Diphosphate | cytosol | 2.5.1.6 | H318_RS22710 | -
S-adenosyl-L-methionine:S-adenosyl-L-methionine 3-amino-3-carboxypropyltransferase | 3 S-Adenosyl-L-methionine <=> 3 5-Methylthioadenosine + 4 H+ + Nicotianamine | cytosol | - | H318_RS18250 | -
cystathionine b-lyase | L-cystathionine + H2O => L-homocysteine + Ammonium + Pyruvate | cytosol | 4.4.1.8 | 1288492.4.953_18.peg | -
5 methyltetrahydropteroyltriglutamate homocysteine S methyltransferase | 5 Methyltetrahydropteroyltri L glutamate + L-homocysteine => L-methionine + Tetrahydropteroyltri L glutamate | cytosol | 2.1.1.14 | 1288492.4.1457_20.peg or 1288492.4.2345_20.peg | -
S-adenosylhomocysteine nucleosidase reversible | S-Adenosyl-L-homocysteine + H2O <=> Adenine + S-Ribosyl-L-homocysteine | cytosol | 3.2.2.9 | H318_RS26180 and H318_RS26180 | -
S-ribosylhomocysteine cleavage enzyme | S-Ribosyl-L-homocysteine => 4,5-dihydroxy-2,3-pentanedione + L-homocysteine | cytosol | 4.4.1.21 | H318_RS25255 | -
3-Mercaptolactate:NAD+ Oxidoreductase | 3-Mercaptolactate + NAD+ <=> H+ + 3-mercaptopyruvate + NADH | cytosol | 1.1.1.27 | H318_RS16475 or H318_RS22275 or CJZ72_RS04130 [WP_005875171.1] or CJZ72_RS11665 [WP_005877741.1] | -
Serine acetyltransferase (EC 2.3.1.30) | Acetyl-CoA + L-serine => O-Acetyl-L-serine + CoA | cytosol | 2.3.1.30 | 1288492.4.1914_3.peg or 1288492.4.926_1.peg | -
L-Serine Ammonia-Lyase Ec:4.3.1.17 | L-serine => Ammonium + Pyruvate | cytosol | 4.3.1.17 | WP_005879111.1 or ((H318_RS24975 or H318_RS25520) and (H318_RS25530 or H318_RS24980)) | -

Genes: WP_005879333.1, H318_RS28710, WP_005877469.1, H318_RS26180, H318_RS18250, H318_RS25250, H318_RS20030, WP_005876954.1, WP_025479944.1, H318_RS20540, 1288492.4.1921_8.peg, 1288492.4.470_5.peg, 1288492.4.953_18.peg, H318_RS16475, H318_RS22275, CJZ72_RS04130, CJZ72_RS11665, H318_RS22710, H318_RS22585, H318_RS24070, H318_RS30190, 1288492.4.1457_20.peg, 1288492.4.2345_20.peg, H318_RS25255, 1288492.4.1914_3.peg, 1288492.4.926_1.peg, WP_005878142.1, H318_RS23680, gloA, WP_005879111.1, H318_RS24975, H318_RS25520, H318_RS25530, H318_RS24980

Subsystem: Methionine and cysteine metabolism